# RNA biosynthesis > RNA polymerase III-dependent transcription > transcription factor (TFIIIa)

Organism: Anthoceros agrestis
Source: MapMan bin assignment (PLAZA 5.0)

Genes assigned to this bin (1):
- AagrBONN_evm.TU.Sc2ySwM_228.4391

Identifier: 15.4.2
Parent bin: RNA biosynthesis > RNA polymerase III-dependent transcription
